One subsystem of Gut microbiome atlas model msp_0264, a genome-scale metabolic model of Parabacteroides sp. SN4 (metagenomic species pangenome msp_0264): 11 reactions.
The model file names no subsystems; reactions are grouped by the subsystem or pathway that their identifiers have in BiGG, VMH, KEGG or MetaCyc, so a group may be only a fragment of its pathway.

- ATP + PRPP => PPi + Phosphoribosyl-ATP in the cytosol. 1-(5-Phospho-D-ribosyl)-ATP:pyrophosphate phosphoribosyl-transferase (EC 2.4.2.17), no gene assigned.
- H2O + Phosphoribosyl-ATP => PPi + Phosphoribosyl-AMP in the cytosol. Phosphoribosyl-ATP pyrophosphohydrolase (EC 3.6.1.31), no gene assigned.
- H2O + Phosphoribosyl-AMP <=> phosphoribosylformiminoaicar-phosphate in the cytosol. 1-(5-phospho-D-ribosyl)-AMP 1,6-hydrolase (EC 3.5.4.19), no gene assigned.
- phosphoribosylformiminoaicar-phosphate <=> phosphoribulosylformimino-AICAR-phosphate in the cytosol. N-(5'-Phospho-D-ribosylformimino)-5-amino-1- (EC 5.3.1.16), no gene assigned.
- L-Glutamine + phosphoribulosylformimino-AICAR-phosphate => L-Glutamate + H+ + D-erythro-imidazol-glycerol-phosphate + AICAR in the cytosol. Imidazole-glycerol-3-phosphate synthase (EC 2.4.2.-, 4.1.3.-, 4.3.2.10), no gene assigned.
- 2-Oxoglutarate + L-histidinol-phosphate <=> L-Glutamate + imidazole acetol-phosphate in the cytosol. 5-Amino-2-oxopentanoate:2-oxoglutarate aminotransferase (EC 2.6.1.9), no gene assigned.
- D-erythro-imidazol-glycerol-phosphate => H2O + imidazole acetol-phosphate in the cytosol. D-erythro-1-(Imidazol-4-yl)glycerol 3-phosphate hydro-lyase (EC 4.2.1.19), no gene assigned.
- H2O + Carnosine <=> beta-Alanine + L-Histidine in the cytosol. Nalpha-(beta-alanyl)-L-histidine hydrolase (EC 3.4.13.3, 3.4.13.20), no gene assigned.
- H2O + Anserine <=> beta-Alanine + 1-Methylhistidine in the cytosol. beta-Alanyl-N(pai)-methyl-L-histidine hydrolase (EC 3.4.13.5, 3.4.13.20), no gene assigned.
- H2O + 4-Imidazolone-5-propanoate => N-Formimino-L-glutamate in the cytosol. 4-imidazolone-5-propanoate amidohydrolase (EC 3.5.2.7), no gene assigned.
- H2O + L-histidinol-phosphate => Phosphate + H+ + L-Histidinol in the cytosol. L-Histidinol-phosphate phosphohydrolase (EC 3.1.3.15), no gene assigned.

Subsystem: Histidine metabolism